A KEGG organism pathway
Organism: Pontimonas salivibrio (Prokaryotes > Bacteria > Actinomycetota > Pontimonas)
Genes are placed on KEGG's reference pathway by orthology. The organism may not use every step.
Only part of this genome's gene assignments is listed here.

## Reactions
Sulfate => Adenylyl sulfate. ATP + Sulfate <=> Diphosphate + Adenylyl sulfate (R00529, EC 2.7.7.4). Catalysed by bifunctional enzyme CysN/CysC: C3B54_1110; sulfate adenylyltransferase subunit 2: C3B54_119.
Pyruvate + L-Aspartate 4-semialdehyde => (2S,4S)-4-Hydroxy-2,3,4,5-tetrahydrodipicolinate. L-Aspartate 4-semialdehyde + Pyruvate <=> (2S,4S)-4-Hydroxy-2,3,4,5-tetrahydrodipicolinate + H2O (R10147, EC 4.3.3.7). Catalysed by 4-hydroxy-tetrahydrodipicolinate synthase: C3B54_111396.

This pathway is Monobactam biosynthesis - Pontimonas salivibrio.
KEGG pathway psai00261
Class: Metabolism > Biosynthesis of other secondary metabolites

Monobactams are beta-lactam antibiotics containing a monocyclic beta-lactam nucleus, which is structurally different from penicillin and cephalosporin core structures with another fused ring. This diagram shows biosynthesis of nocardicin A, a naturally occurring monobactam, via the pentapeptide formed by condensation of L-4-hydroxyphenylglycine (L-pHPG), L-arginine and L-serine. Other naturally occurring monobactams are also shown but the biosynthetic pathway is not yet fully characterized. Sulfazecin and other 3-aminomonobactamic acid derivatives are derived from serine or threonine, and tabtoxinine-beta-lactam is a phytotoxin. Aztreonam, a synthetic monobactam originally isolated as SQ 26,180 from Chromobacterium violaceum, is the first clinically used monobactam.
